Organism: Meira miltonrushii. Proteins placed by automatic annotation (unreviewed entries).

Sub-pathway: L-glutamate from 2-oxoglutarate and L-glutamine (NAD(+) route)
Step 1 of 1: glutamate synthase (NADH) (EC 1.4.1.14). Genes: FA14DRAFT_188251 (A0A316VMD0)
  2 L-glutamate + NAD(+) = L-glutamine + 2-oxoglutarate + NADH + H(+) [RHEA:13753]

Pathway: L-glutamate biosynthesis via GLT pathway (amino-acid biosynthesis) in Meira miltonrushii.
